A KEGG organism pathway
Organism: Pectobacterium araliae (Prokaryotes > Bacteria > Enterobacteria > Pectobacterium)
Genes are placed on KEGG's reference pathway by orthology. The organism may not use every step.
Only part of this genome's gene assignments is listed here.

## Reaction sequence 1 (genes listed for only part of it)
(1) Pyruvate => (R)-2-Methylmalate. Reaction R07399.
(2) (R)-2-Methylmalate <=> 2-Methylmaleate. (R)-2-Methylmalate <=> 2-Methylmaleate + H2O (R03896, EC 4.2.1.35). Catalysed by 3-isopropylmalate/(R)-2-methylmalate dehydratase large subunit: leuC (PEC302110_05860); 3-isopropylmalate/(R)-2-methylmalate dehydratase small subunit: leuD (PEC302110_05850).
(3) 2-Methylmaleate <=> D-erythro-3-Methylmalate. 2-Methylmaleate + H2O <=> D-erythro-3-Methylmalate (R03898, EC 4.2.1.35). Catalysed by 3-isopropylmalate/(R)-2-methylmalate dehydratase large subunit: leuC; 3-isopropylmalate/(R)-2-methylmalate dehydratase small subunit: leuD.
(4) D-erythro-3-Methylmalate <=> 2-Oxobutanoate. 2-Oxobutanoate + CO2 + NADH + H+ <=> D-erythro-3-Methylmalate + NAD+ (R00994, EC 1.1.1.85). Catalysed by 3-isopropylmalate dehydrogenase: leuB (PEC302110_05870).

## Further reactions
  Pyruvate => (S)-2-Acetolactate. (S)-2-Acetolactate + CO2 <=> 2 Pyruvate (R00226, EC 2.2.1.6). Catalysed by acetolactate synthase I/II/III large subunit: ilvB (PEC302110_05740), alsS (PEC302110_06490); acetolactate synthase I/III small subunit: ilvN_1 (PEC302110_05730), ilvN_2 (PEC302110_05910); acetolactate synthase II small subunit: ilvM (PEC302110_38080).
  (S)-2-Acetolactate => (R)-Acetoin. (S)-2-Acetolactate <=> (R)-Acetoin + CO2 (R02948, EC 4.1.1.5). Catalysed by acetolactate decarboxylase: budA (PEC302110_06480).
  Itaconate <=> Itaconyl-CoA. ATP + Itaconate + CoA <=> ADP + Orthophosphate + Itaconyl-CoA (R02404, EC 6.2.1.5). Catalysed by succinyl-CoA synthetase alpha subunit: sucD (PEC302110_12190); succinyl-CoA synthetase beta subunit: sucC (PEC302110_12180).

This pathway is C5-Branched dibasic acid metabolism - Pectobacterium araliae.
KEGG pathway parl00660
Class: Metabolism > Carbohydrate metabolism
